Lipopolysaccharide Biosynthesis / Recycling in Derxia gummosa DSM 723
Subsystem of EMBL GEMs Derxia gummosa DSM 723, a genome-scale metabolic model of Derxia gummosa DSM 723. It holds 35 reactions and 29 genes.
The model file names no subsystems; reactions are grouped by the subsystem or pathway that their identifiers have in BiGG, VMH, KEGG or MetaCyc, so a group may be only a fragment of its pathway.

reaction | equation | compartment | EC | gene rule | PMID
3-deoxy -D-manno-octulosonic -acid 8-phosphate synthase | D-Arabinose 5-phosphate + H2O + Phosphoenolpyruvate => 3-Deoxy-D-manno-octulosonate 8-phosphate + Phosphate | cytosol | 2.5.1.55 | WP_028311417.1 | -
3-deoxy-manno-octulosonate-8-phosphatase | H2O + 3-Deoxy-D-manno-octulosonate 8-phosphate => 3-Deoxy-D-manno-2-octulosonate + Phosphate | cytosol | 3.1.3.45 | WP_034410074.1 | -
3-deoxy-manno-octulosonate cytidylyltransferase | CTP + 3-Deoxy-D-manno-2-octulosonate => CMP-3-deoxy-D-manno-octulosonate + Diphosphate | cytosol | 2.7.7.38 | WP_028310248.1 | -
3-deoxy-D-manno-octulosonic acid transferase | CMP-3-deoxy-D-manno-octulosonate + 2,3,2'3'-Tetrakis(beta-hydroxymyristoyl)-D-glucosaminyl-1,6-beta-D-glucosamine 1,4'-bisphosphate => CMP + H+ + KDO-lipid IV(A) | cytosol | 2.4.99.12 | WP_028310656.1 | -
3-deoxy-D-manno-octulosonic acid transferase | CMP-3-deoxy-D-manno-octulosonate + KDO-lipid IV(A) => CMP + H+ + KDO(2)-lipid IV(A) | cytosol | 2.4.99.13 | WP_028310656.1 | -
Endotoxin Synthesis (lauroyl transferase) | Dodecanoyl-ACP (n-C12:0ACP) + KDO(2)-lipid IV(A) => Acyl carrier protein + KDO(2)-lipid IV(A) with laurate | cytosol | 2.3.1.241 | WP_028312254.1 or WP_084545199.1 | -
UDP-N-acetylglucosamine acyltransferase | (R)-3-Hydroxytetradecanoyl-[acyl-carrier protein] + UDP-N-acetyl-D-glucosamine <=> Acyl carrier protein + UDP-3-O-(3-hydroxytetradecanoyl)-N-acetylglucosamine | cytosol | 2.3.1.129 | WP_028311281.1 or (WP_028311281.1 and WP_028312949.1) | -
UDP-3-O-acetylglucosamine deacetylase | H2O + UDP-3-O-(3-hydroxytetradecanoyl)-N-acetylglucosamine => Acetate + UDP-3-O-(3-hydroxytetradecanoyl)-D-glucosamine | cytosol | 3.5.1.108 | WP_028310581.1 | -
UDP-3-O-(3-hydroxymyristoyl)glucosamine acyltransferase | (R)-3-Hydroxytetradecanoyl-[acyl-carrier protein] + UDP-3-O-(3-hydroxytetradecanoyl)-D-glucosamine => Acyl carrier protein + H+ + UDP-2,3-bis(3-hydroxytetradecanoyl)glucosamine | cytosol | 2.3.1.191 | WP_084544977.1 | -
Lipid A disaccaride synthase | 2,3-Bis(3-hydroxytetradecanoyl)-beta-D-glucosaminyl 1-phosphate + UDP-2,3-bis(3-hydroxytetradecanoyl)glucosamine => H+ + Lipid A Disaccharide + UDP | cytosol | 2.4.1.182 | WP_028311282.1 | -
Tetraacyldisaccharide 4'kinase | ATP + Lipid A Disaccharide => ADP + H+ + 2,3,2'3'-Tetrakis(beta-hydroxymyristoyl)-D-glucosaminyl-1,6-beta-D-glucosamine 1,4'-bisphosphate | cytosol | 2.7.1.130 | WP_028310247.1 | -
UDP-sugar hydrolase | H2O + UDP-2,3-bis(3-hydroxytetradecanoyl)glucosamine => 2 H+ + 2,3-Bis(3-hydroxytetradecanoyl)-beta-D-glucosaminyl 1-phosphate + UMP | cytosol | 3.6.1.54 | WP_051378539.1 or WP_084544813.1 | -
Endotoxin Synthesis (myristoyl transferase) | KDO(2)-lipid IV(A) with laurate + Myristoyl-ACP (n-C14:0ACP) => Acyl carrier protein + KDO(2)-lipid (A) | cytosol | 2.3.1.243 | WP_028312254.1 | -
Heptosyltransferase I (LPS core synthesis) | ADP-L-glycero-D-manno-heptose + KDO(2)-lipid (A) => ADP + H+ + Heptosyl-kdo2-lipidA | cytosol | 2.4 | WP_034410527.1 | -
Heptosyltransferase II (LPS core synthesis) | ADP-L-glycero-D-manno-heptose + Heptosyl-kdo2-lipidA => ADP + H+ + Heptosyl-heptosyl-kdo2-lipidA | cytosol | 2 | WP_051378182.1 or WP_084544845.1 | -
Glucosyltransferase (LPS core synthesis) (glucosyl-(1->4Hep1)-heptosyl-(1->3)-heptosyl-(1->5)-kdo2-lipidA) | Heptosyl-heptosyl-kdo2-lipidA + UDPglucose => H+ + UDP + Glucosyl-heptosyl-heptosyl-kdo2-lipidA | cytosol | - | WP_028311023.1 | -
Heptosyltransferase (LPS core synthesis) (heptosyl-(1->3Hep2)-glucosyl-(1->4Hep1)-heptosyl-(1->3)-heptosyl-(1->5)-kdo2-lipidA) | ADP-L-glycero-D-manno-heptose + Glucosyl-heptosyl-heptosyl-kdo2-lipidA => ADP + H+ + Heptosyl-glucosyl-heptosyl-heptosyl-kdo2-lipidA | cytosol | - | - | -
Geobacter metallireucens modelified lipid A transport via ABC system (periplasm) | ATP [cytosol] + H2O [cytosol] + Heptosyl-glucosyl-heptosyl-heptosyl-kdo2-lipidA [cytosol] => ADP [cytosol] + H+ [cytosol] + Phosphate [cytosol] + Heptosyl-glucosyl-heptosyl-heptosyl-kdo2-lipidA [periplasm] | several | - | WP_034412065.1 | -
4-amino-4-deoxy-L-arabinotransferase (LPS lipid A modification, periplasmic face of membrane)) | Undecaprenyl phosphate-4-amino-4-deoxy-L-arabinose + Heptosyl-glucosyl-heptosyl-heptosyl-kdo2-lipidA => Undecaprenyl phosphate + 4-Amino-4-deoxy-L-arabinose modified core oligosaccharide lipid A (G. metallireducens, variant 1) | periplasm | - | WP_051377881.1 | -
G. metallireducens core lipid A transport via ABC system (periplasm to extracellular) | ATP [cytosol] + H2O [cytosol] + 4-Amino-4-deoxy-L-arabinose modified core oligosaccharide lipid A (G. metallireducens, variant 1) [periplasm] => ADP [cytosol] + H+ [cytosol] + Phosphate [cytosol] + 4-Amino-4-deoxy-L-arabinose modified core oligosaccharide lipid A (G. metallireducens, variant 1) [extracellular space] | several | - | - | -
Undecaprenyl phosphate transport (cytoplasm to periplasm) | Undecaprenyl phosphate [periplasm] => Undecaprenyl phosphate [cytosol] | several | - | - | -
Lipid A transport via ABC system (periplasm) | ATP [cytosol] + H2O [cytosol] + KDO(2)-lipid (A) [cytosol] => ADP [cytosol] + H+ [cytosol] + Phosphate [cytosol] + KDO(2)-lipid (A) [periplasm] | several | - | WP_028311020.1 or WP_034412065.1 | -
Lipid A transport via vector (periplasm to extracellular) | KDO(2)-lipid (A) [periplasm] => KDO(2)-lipid (A) [extracellular space] | several | - | - | -
Endotoxin Synthesis (palmitoleoyl ACP) | Cis-hexadec-9-enoyl-[acyl-carrier protein] (n-C16:1) + KDO(2)-lipid IV(A) => Acyl carrier protein + KDO(2)-lipid IV(A) with palmitoleoyl | cytosol | - | WP_084545199.1 | -
Endotoxin Synthesis (myristoyl transferase) | KDO(2)-lipid IV(A) with palmitoleoyl + Myristoyl-ACP (n-C14:0ACP) => Acyl carrier protein + Cold adapted KDO(2)-lipid (A) | cytosol | - | WP_028312254.1 | -
Lipid (cold) A transport via ABC system (periplasm) | ATP [cytosol] + H2O [cytosol] + Cold adapted KDO(2)-lipid (A) [cytosol] => ADP [cytosol] + H+ [cytosol] + Phosphate [cytosol] + Cold adapted KDO(2)-lipid (A) [periplasm] | several | - | WP_028311020.1 | -
Cold lipid A transport via vector (periplasm to extracellular) | Cold adapted KDO(2)-lipid (A) [periplasm] => Cold adapted KDO(2)-lipid (A) [extracellular space] | several | - | - | -
Sedoheptulose 7-phosphate isomerase | Sedoheptulose 7-phosphate => D-Glycero-D-manno-heptose 7-phosphate | cytosol | 5.3.1.28 | WP_028310679.1 or WP_084545289.1 | -
D-glycero-D-manno-heptose 7-phosphate kinase | ATP + D-Glycero-D-manno-heptose 7-phosphate => ADP + D-Glycero-D-manno-heptose 1,7-bisphosphate + H+ | cytosol | - | WP_028310686.1 or WP_034410348.1 or WP_051378092.1 | -
D-glycero-D-manno-heptose 1,7-bisphosphate phosphatase | D-Glycero-D-manno-heptose 1,7-bisphosphate + H2O => D-Glycero-D-manno-heptose 1-phosphate + Phosphate | cytosol | - | WP_028310346.1 | -
D-glycero-D-manno-hepose 1-phosphate adenyltransferase | ATP + D-Glycero-D-manno-heptose 1-phosphate + H+ => ADP-D-glycero-D-manno-heptose + Diphosphate | cytosol | 2.7.7.70 | WP_028310686.1 or WP_034410348.1 or WP_051378092.1 | -
ADP-D-glycero-D-manno-heptose epimerase | ADP-D-glycero-D-manno-heptose => ADP-L-glycero-D-manno-heptose | cytosol | 5.1.3.20 | WP_028311010.1 | -
UDP-glucuronate C-4'' decarboxylase | NAD+ + UDP-D-glucuronate => CO2 + NADH + UDP-4-keto-pyranose | cytosol | 1.1.1.305 | - | -
UDP-4''-ketopentose:UDP-4-amino-4-deoxy-L-arabinose aminotransferase | L-Glutamate + UDP-4-keto-pyranose <=> 2-Oxoglutarate + Uridine 5''-diphospho-{beta}-4-deoxy-4-amino-L-arabinose | cytosol | 2.6.1.87 | WP_028310388.1 | -
Transport (cytoplasm to periplasm) | Undecaprenyl phosphate-4-amino-4-deoxy-L-arabinose [cytosol] => Undecaprenyl phosphate-4-amino-4-deoxy-L-arabinose [periplasm] | several | - | - | -

Genes: WP_028311010.1, WP_028312254.1, WP_084545199.1, WP_028311023.1, WP_034412065.1, WP_028310686.1, WP_034410348.1, WP_051378092.1, WP_028310346.1, WP_034410527.1, WP_051378182.1, WP_084544845.1, WP_028310248.1, WP_034410074.1, WP_028311417.1, WP_051377881.1, WP_028311020.1, WP_028311282.1, WP_028310656.1, WP_028310679.1, WP_084545289.1, WP_028310247.1, WP_084544977.1, WP_028311281.1, WP_028312949.1, WP_028310388.1, WP_028310581.1, WP_051378539.1, WP_084544813.1